Glyoxylate and dicarboxylate metabolism in Lelliottia amnigena
Subsystem of Lelliottia_amnigena_S3_bc3_testmultiplegenomes (TheMEMOLab/SalmonMicrobialGenomeAtlas_SMGA), a genome-scale metabolic model of Lelliottia amnigena. It holds 10 reactions and 27 genes.
The model file names no subsystems; reactions are grouped by the subsystem or pathway that their identifiers have in BiGG, VMH, KEGG or MetaCyc, so a group may be only a fragment of its pathway.

1. hydrogen peroxide hydrogen peroxide oxidoreductase, EC 1.11.1.21, 1.11.1.6
   2 H2O + O2 => 2 Hydrogen peroxide  (cytosol)
   Genes: Lelliottia_amnigena_S3_bc3__testmultiplegenomes.RAST.CDS.2386 or Lelliottia_amnigena_S3_bc3__testmultiplegenomes.RAST.CDS.4352

2. 4 hydroxy 2 oxoglutarate glyoxylate lyase pyruvate forming, EC 4.1.3.16, 4.1.3.42
   4 Hydroxy 2 oxoglutarate <=> Pyruvate + Glyoxylate  (cytosol)
   Genes: Lelliottia_amnigena_S3_bc3__testmultiplegenomes.RAST.CDS.518 and Lelliottia_amnigena_S3_bc3__testmultiplegenomes.RAST.CDS.518

3. Glycolate NAD plus oxidoreductase, EC 1.1.1.26, 1.1.1.29, 1.1.99.14
   H+ + NADH + Glyoxylate => NAD+ + Glycolate  (cytosol)
   Genes: Lelliottia_amnigena_S3_bc3__testmultiplegenomes.RAST.CDS.4159

4. isocitrate glyoxylate lyase succinate forming, EC 4.1.3.1
   Isocitrate => Succinate + Glyoxylate  (cytosol)
   Genes: Lelliottia_amnigena_S3_bc3__testmultiplegenomes.RAST.CDS.2787

5. 10 Formyltetrahydrofolate amidohydrolase, EC 3.5.1.10
   H2O + 10-Formyltetrahydrofolate => H+ + Formate + 5,6,7,8-Tetrahydrofolate  (cytosol)
   Genes: Lelliottia_amnigena_S3_bc3__testmultiplegenomes.RAST.CDS.385

6. Formate NAD plus oxidoreductase, EC 1.17.1.9, 1.2.1.2
   NAD+ + Formate => CO2 + NADH  (cytosol)
   Genes: (Lelliottia_amnigena_S3_bc3__testmultiplegenomes.RAST.CDS.81 or Lelliottia_amnigena_S3_bc3__testmultiplegenomes.RAST.CDS.4421) or Lelliottia_amnigena_S3_bc3__testmultiplegenomes.RAST.CDS.2451 or (Lelliottia_amnigena_S3_bc3__testmultiplegenomes.RAST.CDS.86 or Lelliottia_amnigena_S3_bc3__testmultiplegenomes.RAST.CDS.85 or Lelliottia_amnigena_S3_bc3__testmultiplegenomes.RAST.CDS.84) or (Lelliottia_amnigena_S3_bc3__testmultiplegenomes.RAST.CDS.426 or Lelliottia_amnigena_S3_bc3__testmultiplegenomes.RAST.CDS.427 or Lelliottia_amnigena_S3_bc3__testmultiplegenomes.RAST.CDS.428) or (Lelliottia_amnigena_S3_bc3__testmultiplegenomes.RAST.CDS.4419 or Lelliottia_amnigena_S3_bc3__testmultiplegenomes.RAST.CDS.4418 or Lelliottia_amnigena_S3_bc3__testmultiplegenomes.RAST.CDS.2448 or Lelliottia_amnigena_S3_bc3__testmultiplegenomes.RAST.CDS.2449) or (Lelliottia_amnigena_S3_bc3__testmultiplegenomes.RAST.CDS.83 or Lelliottia_amnigena_S3_bc3__testmultiplegenomes.RAST.CDS.4420 or Lelliottia_amnigena_S3_bc3__testmultiplegenomes.RAST.CDS.82) or Lelliottia_amnigena_S3_bc3__testmultiplegenomes.RAST.CDS.2450

7. glycolaldehyde NAD plus oxidoreductase, EC 1.2.1.21
   H2O + NAD+ + Glycolaldehyde => 2 H+ + NADH + Glycolate  (cytosol)
   Genes: Lelliottia_amnigena_S3_bc3__testmultiplegenomes.RAST.CDS.4743

8. 2 Phosphoglycolate phosphohydrolase, EC 3.1.3.18
   H2O + 2-Phosphoglycolate => Phosphate + Glycolate  (cytosol)
   Genes: Lelliottia_amnigena_S3_bc3__testmultiplegenomes.RAST.CDS.2121 or Lelliottia_amnigena_S3_bc3__testmultiplegenomes.RAST.CDS.2120

9. Glycerate NAD plus oxidoreductase, EC 1.1.1.60
   NAD+ + glyc_R <=> H+ + NADH + 2-Hydroxy-3-oxopropanoate  (cytosol)
   Genes: Lelliottia_amnigena_S3_bc3__testmultiplegenomes.RAST.CDS.1866

10. Glycerate NADP plus oxidoreductase, EC 1.1.1.60
   NADP+ + glyc_R <=> H+ + NADPH + 2-Hydroxy-3-oxopropanoate  (cytosol)
   Genes: Lelliottia_amnigena_S3_bc3__testmultiplegenomes.RAST.CDS.1866